Cell division > meiotic recombination > meiotic double strand break processing
Arabidopsis thaliana, MapMan bin assignment (MapMan store resource 532)

Identifier: 13.3.3
Parent bin: Cell division > meiotic recombination
Child terms with annotated genes: Cell division > meiotic recombination > meiotic double strand break processing > MRE11-RAD50-NBS1 (MRN) complex (3); Cell division > meiotic recombination > meiotic double strand break processing > regulatory protein (PHS1) of RAD50 nuclear import (1); Cell division > meiotic recombination > meiotic double strand break processing > ssDNA endonuclease (COM1/SAE2) (1)

Cell division > meiotic recombination > meiotic double strand break processing > MRE11-RAD50-NBS1 (MRN) complex (3):
MRE11, NBS1, RAD50

Cell division > meiotic recombination > meiotic double strand break processing > regulatory protein (PHS1) of RAD50 nuclear import (1):
- PHS1

Cell division > meiotic recombination > meiotic double strand break processing > ssDNA endonuclease (COM1/SAE2) (1):
GR1
